# Bacterial secretion system - Morococcus cerebrosus
KEGG pathway mcer03070
Organism: Morococcus cerebrosus (Prokaryotes > Bacteria > Betaproteobacteria > Morococcus)
Projected from a reference pathway through KEGG orthologs, so not all of it need apply to this organism.
Class: Environmental Information Processing > Membrane transport

## Genes
  secD (MON37_02545): protein translocase subunit SecD [K03072]
  secF (MON37_02550): protein translocase subunit SecF [K03074]
  secE (MON37_00365): preprotein translocase subunit SecE [K03073]
  secG (MON37_10295): preprotein translocase subunit SecG [K03075]
  secY (MON37_10410): preprotein translocase subunit SecY [K03076]
  yajC (MON37_02540): preprotein translocase subunit YajC [K03210]
  yidC (MON37_01555): membrane protein insertase YidC [K03217]
  secA (MON37_07420): preprotein translocase subunit SecA [K03070; EC 7.4.2.8]
  ftsY (MON37_11350): signal recognition particle-docking protein FtsY [K03110]
  secB (MON37_09110): protein-export chaperone SecB [K03071]
  ffh (MON37_10265): signal recognition particle protein [K03106; EC 3.6.5.4]
  tatA (MON37_07860): Sec-independent protein translocase subunit TatA [K03116]
  tatB (MON37_07855): Sec-independent protein translocase protein TatB [K03117]
  tatC (MON37_07850): twin-arginine translocase subunit TatC [K03118]
  MON37_04720: TrbG/VirB9 family P-type conjugative transfer protein [K03204]
  MON37_04695: type IV secretion system protein [K03201]
  MON37_04715: type IV secretion system protein [K03203]
  MON37_04725: hypothetical protein [K03195]
  MON37_04705: VirB4 family type IV secretion/conjugal transfer ATPase [K03199; EC 7.4.2.8]
  virB11 (MON37_04730): P-type DNA transfer ATPase VirB11 [K03196; EC 7.4.2.8]
  MON37_11785: type IV secretory system conjugative DNA transfer family protein [K03205; EC 7.4.2.8]
